Nitrate reduction (assimilation) in Corynebacterium tapiri

Class: Nitrogen metabolism. Proteins placed by automatic annotation (unreviewed entries).

Member: assimilatory sulfite reductase (ferredoxin) (EC 1.8.7.1). Genes: nirB (FHE74_04995, A0A5C4U4I0)
  hydrogen sulfide + 6 oxidized [2Fe-2S]-[ferredoxin] + 3 H2O = sulfite + 6 reduced [2Fe-2S]-[ferredoxin] + 7 H(+) [RHEA:23132]
